Organism: Allobosea caraganae. Proteins placed by automatic annotation (unreviewed entries).

Sub-pathway: IMP from hypoxanthine
Step 1 of 1: hypoxanthine phosphoribosyltransferase (EC 2.4.2.8). Genes: hpt (DWE98_05200, A0A370LAH5)
  GMP + diphosphate = guanine + 5-phospho-alpha-D-ribose 1-diphosphate [RHEA:25424]
  IMP + diphosphate = hypoxanthine + 5-phospho-alpha-D-ribose 1-diphosphate [RHEA:17973]

Pathway: IMP biosynthesis via salvage pathway (purine metabolism) in Allobosea caraganae.
